L-serine biosynthesis in Secundilactobacillus malefermentans

Class: Amino-acid biosynthesis. Proteins placed by automatic annotation (unreviewed entries).

Sub-pathway: L-serine from 3-phospho-D-glycerate
Step 1 of 3: phosphoglycerate dehydrogenase (EC 1.1.1.95); 2-oxoglutarate reductase (EC 1.1.1.399). Genes: C5L31_001709 (A0A4R5NK92)
  (2R)-3-phosphoglycerate + NAD(+) = 3-phosphooxypyruvate + NADH + H(+) [RHEA:12641]
  (R)-2-hydroxyglutarate + NAD(+) = 2-oxoglutarate + NADH + H(+) [RHEA:49612]
Step 2 of 3: phosphoserine transaminase (EC 2.6.1.52). Genes: serC (C5L31_001708, A0A4V3A3L1)
  O-phospho-L-serine + 2-oxoglutarate = 3-phosphooxypyruvate + L-glutamate [RHEA:14329]
  4-(phosphooxy)-L-threonine + 2-oxoglutarate = (R)-3-hydroxy-2-oxo-4-phosphooxybutanoate + L-glutamate [RHEA:16573]
